One subsystem of Leuconostoc mesenteroides subsp. suionicum strain LT-38 (Tjmoutinho/Lactobacillus), a genome-scale metabolic model of Leuconostoc suionicum: 13 reactions and 12 genes.
The model file names no subsystems; reactions are grouped by the subsystem or pathway that their identifiers have in BiGG, VMH, KEGG or MetaCyc, so a group may be only a fragment of its pathway.

1. L-Tyrosine:2-oxoglutarate aminotransferase, EC 2.6.1.1, 2.6.1.5, 2.6.1.57
   2-Oxoglutarate + L-Tyrosine <-> L-Glutamate + p-hydroxyphenylpyruvate  (cytosol)
   Genes: (1511761_._4_._peg_._1567 or 1511761_._4_._peg_._1827 or 1511761_._4_._peg_._69) or 1511761_._4_._peg_._1567 or (1511761_._4_._peg_._1543 or 1511761_._4_._peg_._3) or 1511761_._4_._peg_._1743

2. Chorismate hydroxymutase, EC 5.4.4.2, 5.4.99.6
   Chorismate <-> Isochorismate  (cytosol)
   Genes: 1511761_._4_._peg_._967 or 1511761_._4_._peg_._967 or 1511761_._4_._peg_._967

3. 2-succinyl-5-enolpyruvyl-6-hydroxy-3-cyclohexene-1-carboxylate synthase, EC 2.2.1.9
   2-Oxoglutarate + H+ + Isochorismate -> CO2 + 2-Succinyl-5-enolpyruvyl-6-hydroxy-3-cyclohexene-1-carboxylate  (cytosol)
   Genes: 1511761_._4_._peg_._968

4. 2-succinyl-6-hydroxy-2,4-cyclohexadiene-1-carboxylate synthase, EC 4.2.99.20
   2-Succinyl-5-enolpyruvyl-6-hydroxy-3-cyclohexene-1-carboxylate -> Pyruvate + SHCHC  (cytosol)
   Genes: 1511761_._4_._peg_._969

5. (1R,6R)-6-hydroxy-2-succinylcyclohexa-2,4-diene-1-carboxylate hydrolyase (2-succinylbenzoate-forming), EC 4.2.1.113
   SHCHC -> H2O + Succinylbenzoate  (cytosol)
   Genes: 1511761_._4_._peg_._970

6. O-Succinylbenzoate:CoA ligase (AMP-forming), EC 6.2.1.26
   ATP + CoA + Succinylbenzoate -> PPi + AMP + H+ + Succinylbenzoyl-CoA  (cytosol)
   Genes: 1511761_._4_._peg_._201

7. 4-(2-carboxyphenyl)-4-oxobutanoyl-CoA dehydratase (cyclizing), EC 4.1.3.36
   H+ + Succinylbenzoyl-CoA -> H2O + 1,4-Dihydroxy-2-naphthoyl-CoA  (cytosol)
   Genes: 1511761_._4_._peg_._276

8. all-trans-octaprenyl-diphosphate:4-hydroxybenzoate 3-octaprenyltransferase, EC 2.5.1.-, 2.5.1.39
   4-Hydroxybenzoate + Farnesylfarnesylgeraniol -> PPi + H+ + 3-Octaprenyl-4-hydroxybenzoate  (cytosol)

9. 3-octaprenyl-4-hydroxybenzoate carboxy-lyase, EC 4.1.1.-
   H+ + 3-Octaprenyl-4-hydroxybenzoate -> CO2 + 2-Octaprenylphenol  (cytosol)

10. S-adenosyl-L-methionine:3-(all-trans-octaprenyl)benzene-1,2-diol 2-O-methyltransferase, EC 2.1.1.222
   S-Adenosyl-L-methionine + 2-Octaprenyl-6-hydroxyphenol -> S-Adenosyl-homocysteine + H+ + 2-Octaprenyl-6-methoxyphenol  (cytosol)

11. rxn03397_c, EC 2.1.1.201
   S-Adenosyl-L-methionine + 2-Octaprenyl-6-methoxy-1,4-benzoquinone -> S-Adenosyl-homocysteine + H+ + 2-Octaprenyl-3-methyl-6-methoxy-1,4-benzoquinone  (cytosol)

12. 2-Octaprenyl-3-methyl-6-methoxy-1,4-benzoquinone ,NADPH2:oxygen oxidoreductase, EC 1.14.13.-
   NADPH + O2 + H+ + 2-Octaprenyl-3-methyl-6-methoxy-1,4-benzoquinone -> H2O + NADP + 2-Octaprenyl-3-methyl-5-hydroxy-6-methoxy-1,4-benzoquinone  (cytosol)

13. 3-demethylubiquinone-9 3-o-methyltransferase, EC 2.1.1.64
   S-Adenosyl-L-methionine + 2-Octaprenyl-3-methyl-5-hydroxy-6-methoxy-1,4-benzoquinone -> S-Adenosyl-homocysteine + H+ + Ubiquinone-8  (cytosol)

Genes: 1511761_._4_._peg_._969, 1511761_._4_._peg_._1567, 1511761_._4_._peg_._1827, 1511761_._4_._peg_._69, 1511761_._4_._peg_._1543, 1511761_._4_._peg_._3, 1511761_._4_._peg_._1743, 1511761_._4_._peg_._968, 1511761_._4_._peg_._276, 1511761_._4_._peg_._201, 1511761_._4_._peg_._967, 1511761_._4_._peg_._970

Subsystem: Ubiquinone and other terpenoid-quinone biosynthesis